Organism: Brassica rapa FPsc
Source: Brapa_FPscCyc table of 20180702 (computationally predicted pathway/genome database)

Reactions in order:
1. H+ + H2O + cytidine => uridine + ammonium (EC 3.5.4.5)
   enzyme: cytidine deaminase, encoded by Brara.A02331, Brara.G00073, Brara.K00885, Brara.K00886
2. uridine + ATP => H+ + UMP + ADP (EC 2.7.1.48)
   enzyme: uridine kinase, encoded by Brara.A01640, Brara.B02074, Brara.B03046, Brara.B03275, Brara.B03277, Brara.D01105, Brara.F03227, Brara.H00027, Brara.H02126, Brara.I00290, Brara.J00154, Brara.J01038, Brara.K00223
3. cytidine + ATP => CMP + ADP + H+ (EC 2.7.1.48, 2.7.1.213)
   no enzyme is linked to this step in the database

Genes (17): Brara.A02331, Brara.G00073, Brara.K00885, Brara.K00886, Brara.A01640, Brara.B02074, Brara.B03046, Brara.B03275, Brara.B03277, Brara.D01105, Brara.F03227, Brara.H00027, Brara.H02126, Brara.I00290, Brara.J00154, Brara.J01038, Brara.K00223

This is the pathway pyrimidine ribonucleosides salvage I

Identifier: PWY-7193
Pathway class: Pyrimidine Nucleotide Salvage
Part of: superpathway of pyrimidine ribonucleosides salvage
Linked pathways: CMP -> CMP phosphorylation; UMP -> UTP and CTP de novo biosynthesis
Evidence in the reference record: experimental

Summary (from the reference record of this pathway):
General Background The essential ribonucleoside triphosphates (UTP and CTP) can be synthesized either de novo (see superpathway of pyrimidine ribonucleotides de novo biosynthesis) or by utilizing free pyrimidine bases (uracil and cytosine) or their nucleosides (uridine and cytidine) by importing them from the environment. Both free bases and nucleosides can be imported into the cell by specialized transporters [PMID 8982282, 22616996, 22857534]. On the other hand, nucleotides (which are phosphorylated) can not be imported due to their negative charge, and thus can not be salvaged from the environment. Salvage is very important for many types of organisms and cells. Studies with the plant Arabidopsis thaliana showed that uracil salvage is necessary for early development [PMID 19563437] and that uridine salvage plays a crucial role in photoassimilate allocation and partioning [PMID 21828290]. The inability to salvage uracil caused a light-dependent dramatic pale-green to albino phenotype, dwarfism and the inability to produce viable progeny in loss-of-function mutants [PMID 19563437]. In mammals it is generally accepted that only the liver and kidney maintain de novo pyrimidine and purine synthesis, and supply other tissues and organs, including the brain, with pyrimidine nucleosides (mainly uridine) and purine nucleosides and bases for nucleotide synthesis [PMID 11782482, 15772079, 16769123]. Any of the pyrimidine bases and pyrimidine nucleosides can in theory serve as a total source of pyrimidine for ribonucleoside triphosphates biosynthesis (and subsequently for deoxyribonucleoside triphosphates synthesis). It is well documented that yeast prefer to salvage nucleobases, while animals prefer the salvage of nucleosides. About This Pathway The key enzyme in this salvage pathway is uridine-cytidine kinase (also known as uridine kinase, EC 2.7.1.48). This enzyme catalyzes the phosphorylation of the nucleosides uridine and cytidine to their monophosphate forms. The enzyme is found in archaea, bacteria, fungi, plants and animals, although some differences exists among the enzymes. For example, the enzyme from Escherichia coli prefers GTP as the phosphate donor [PMID 211379], while the mammalian enzyme prefers ATP. The enzymes from Arabidopsis thaliana are dual-domain proteins, with the second domain resembling EC 2.4.2.9, uracil phosphoribosyltransferase, although they were shown to lack such activity [PMID 19563437]. Another enzyme that participates in the salvage of nucleosides is cytidine deaminase (EC 3.5.4.5). It has been shown in Escherichia coli that exogenously supplied cytidine is not directly converted to CMP. Instead, a very active cytidine deaminase converts it rapidly to uridine, which is phosphorylated to UMP, and eventually converted to UTP and CTP. However, exogenously supplied cytidine will be phosphorylated to CMP if cytidine deaminase is blocked by mutation. This pathway was shown to be the exclusive pyrimidine ribonucleoside salvage pathway operating in potato tubers [PMID 12244448].
